Organism: Alkalicella caledoniensis LB2, genome GCF_014467015.1 (Clostridia); 8 of 23 orthologous groups of one pathway present.

- AroGA, 3-deoxy-D-arabino-heptulosonate 7-phosphate (DAHP) synthase (COG2876; EC 2.5.1.54): HYG86_RS01520 (WP_246451852.1, 265 aa)
  D-erythrose 4-phosphate + phosphoenolpyruvate + H2O = 7-phospho-2-dehydro-3-deoxy-D-arabino-heptonate + phosphate
- AroB, 3-dehydroquinate synthetase (COG0337; EC 4.2.3.4): HYG86_RS16880 (WP_213166719.1, 351 aa)
  7-phospho-2-dehydro-3-deoxy-D-arabino-heptonate = 3-dehydroquinate + phosphate
- AroQ, 3-dehydroquinate dehydratase (COG0757; EC 4.2.1.10): HYG86_RS15845 (WP_213166534.1, 147 aa)
  3-dehydroquinate = 3-dehydroshikimate + H2O
- AroE, Shikimate 5-dehydrogenase (COG0169; EC 1.1.1.25): HYG86_RS15595 (WP_213169329.1, 242 aa)
  shikimate + NADP(+) = 3-dehydroshikimate + NADPH + H(+)
- AroK, Shikimate kinase (COG0703; EC 2.7.1.71): HYG86_RS09980 (WP_213165434.1, 155 aa), HYG86_RS15640 (WP_213166496.1, 177 aa)
  shikimate + ATP = 3-phosphoshikimate + ADP + H(+)
- AroA, 5-enolpyruvylshikimate-3-phosphate synthase (COG0128; EC 2.5.1.19): HYG86_RS16885 (WP_213166720.1, 432 aa)
  3-phosphoshikimate + phosphoenolpyruvate = 5-O-(1-carboxyvinyl)-3-phosphoshikimate + phosphate
- AroC, Chorismate synthase (COG0082; EC 4.2.3.5): HYG86_RS16875 (WP_213166718.1, 372 aa)
  5-O-(1-carboxyvinyl)-3-phosphoshikimate = chorismate + phosphate
- AroH, Chorismate mutase AroH (COG4401; EC 5.4.99.5): HYG86_RS01525 (WP_213167210.1, 116 aa)
  chorismate = prephenate
Not found in this genome: AroG1 (COG0722), AroG2 (COG3200), AroD (COG0710), AroK2 (COG1685), PheA (COG1605), PheA2 (COG0077), TyrA (COG0287), TrpE (COG0147), PabA (COG0512), TrpD (COG0547), TrpF (COG0135), TrpC (COG0134), TrpA (COG0159), TrpB (COG0133), TrpB2 (COG1350)

Pathway or system: Aromatic amino acid biosynthesis.
